Molybdopterin biosynthesis in Chryseobacterium fistulae

Class: Cofactor biosynthesis. Proteins placed by automatic annotation (unreviewed entries).

Member: molybdopterin adenylyltransferase (EC 2.7.7.75). Genes: moaC (CHRY9393_00845, A0A6N4XSG7)
  molybdopterin + ATP + H(+) = adenylyl-molybdopterin + diphosphate [RHEA:31331]
Member: molybdopterin molybdotransferase (EC 2.10.1.1). Genes: moeA (CHRY9393_00838, A0A6N4XS18)
  adenylyl-molybdopterin + molybdate = Mo-molybdopterin + AMP + H(+) [RHEA:35047]
Member: GTP 3',8-cyclase (EC 4.1.99.22). Genes: moaA (CHRY9393_00836, A0A6N4XTC8)
  GTP + AH2 + S-adenosyl-L-methionine = (8S)-3',8-cyclo-7,8-dihydroguanosine 5'-triphosphate + 5'-deoxyadenosine + L-methionine + A + H(+) [RHEA:49576]
